EMBL GEMs Lentzea guizhouensis DHS C013: Pentose phosphate pathway
Organism: Lentzea guizhouensis DHS C013
10 reactions and 15 genes.
The model file names no subsystems; reactions are grouped by the subsystem or pathway that their identifiers have in BiGG, VMH, KEGG or MetaCyc, so a group may be only a fragment of its pathway.

1. Glucose 6-phosphate dehydrogenase (G6PDH2r), EC 1.1.1.49
   D-Glucose 6-phosphate + NADP+ <-> 6-phospho-D-glucono-1,5-lactone + H+ + NADPH  (cytosol)
   Genes: WP_071812689.1

2. 6-phosphogluconolactonase (PGL), EC 3.1.1.31
   6-phospho-D-glucono-1,5-lactone + H2O -> 6-Phospho-D-gluconate + H+  (cytosol)
   Genes: WP_065920729.1

3. 6-phosphogluconate dehydratase (EDD), EC 4.2.1.12
   6-Phospho-D-gluconate -> 2-Dehydro-3-deoxy-D-gluconate 6-phosphate + H2O  (cytosol)
   Genes: WP_065913435.1

4. 2-dehydro-3-deoxy-phosphogluconate aldolase (EDA), EC 4.1.2.55
   2-Dehydro-3-deoxy-D-gluconate 6-phosphate -> Glyceraldehyde 3-phosphate + Pyruvate  (cytosol)
   Genes: WP_065920760.1 or WP_065921834.1

5. Transaldolase (TALA), EC 2.2.1.2
   Glyceraldehyde 3-phosphate + Sedoheptulose 7-phosphate <-> D-Erythrose 4-phosphate + D-Fructose 6-phosphate  (cytosol)
   Genes: WP_065913784.1 or WP_065917591.1

6. Transketolase (TKT2), EC 2.2.1.1
   D-Erythrose 4-phosphate + D-Xylulose 5-phosphate <-> D-Fructose 6-phosphate + Glyceraldehyde 3-phosphate  (cytosol)
   Genes: WP_065917592.1 or (WP_065918564.1 and WP_065918565.1) or (WP_065918564.1 and WP_071812655.1)

7. Transketolase (TKT1), EC 2.2.1.1
   Alpha-D-Ribose 5-phosphate + D-Xylulose 5-phosphate <-> Glyceraldehyde 3-phosphate + Sedoheptulose 7-phosphate  (cytosol)
   Genes: WP_065917592.1 or (WP_065918564.1 and WP_065918565.1) or (WP_065918564.1 and WP_071812655.1)

8. Phosphogluconate dehydrogenase (GND), EC 1.1.1.44
   6-Phospho-D-gluconate + NADP+ -> CO2 + NADPH + D-Ribulose 5-phosphate  (cytosol)
   Genes: WP_065916929.1 or WP_071812600.1

9. Ribulose 5-phosphate 3-epimerase (RPE), EC 5.1.3.1
   D-Ribulose 5-phosphate <-> D-Xylulose 5-phosphate  (cytosol)
   Genes: WP_065921893.1

10. Ribose-5-phosphate isomerase (RPI), EC 5.3.1.6
   Alpha-D-Ribose 5-phosphate <-> D-Ribulose 5-phosphate  (cytosol)
   Genes: WP_065913903.1

Genes: WP_065920760.1, WP_065921834.1, WP_065913435.1, WP_071812689.1, WP_065916929.1, WP_071812600.1, WP_065920729.1, WP_065921893.1, WP_065913903.1, WP_065913784.1, WP_065917591.1, WP_065917592.1, WP_065918564.1, WP_065918565.1, WP_071812655.1